MapMan bin: Vesicle trafficking > endocytic trafficking > ESCRT-mediated sorting > ESCRT-III complex > component VPS20
Species: Fragaria vesca
Database: MapMan bin assignment (PLAZA 5.0)
Identifier: 22.4.1.3.1
Parent bin: Vesicle trafficking > endocytic trafficking > ESCRT-mediated sorting > ESCRT-III complex

Genes assigned to this bin (2):
- FvH4_7g03820
- FvH4_4g10490
